(R)-pantothenate biosynthesis in Gordonia hirsuta DSM 44140 = NBRC 16056

Class: Cofactor biosynthesis. Proteins placed by automatic annotation (unreviewed entries).

Sub-pathway: (R)-pantoate from 3-methyl-2-oxobutanoate
Step 1 of 2: 3-methyl-2-oxobutanoate hydroxymethyltransferase (EC 2.1.2.11). Genes: panB (GOHSU_16_00240, L7LAI6)
  (6R)-5,10-methylene-5,6,7,8-tetrahydrofolate + 3-methyl-2-oxobutanoate + H2O = 2-dehydropantoate + (6S)-5,6,7,8-tetrahydrofolate [RHEA:11824]

Sub-pathway: beta-alanine from L-aspartate
Step 1 of 1: aspartate 1-decarboxylase (EC 4.1.1.11). Genes: panD (GOHSU_27_00740, L7LD16)
  L-aspartate + H(+) = beta-alanine + CO2 [RHEA:19497]

Sub-pathway: (R)-pantothenate from (R)-pantoate and beta-alanine
Step 1 of 1: pantoate--beta-alanine ligase (AMP-forming) (EC 6.3.2.1). Genes: panC (GOHSU_27_00750, L7LAJ9)
  (R)-pantoate + beta-alanine + ATP = (R)-pantothenate + AMP + diphosphate + H(+) [RHEA:10912]
